Cell wall organisation > cellulose
Lonicera japonica, MapMan bin assignment (PLAZA 5.0)

Identifier: 21.1
Parent bin: Cell wall organisation
Child terms with annotated genes: Cell wall organisation > cellulose > cellulose synthase complex (CSC) (32); Cell wall organisation > cellulose > cellulose-hemicellulose network assembly (19); Cell wall organisation > cellulose > cellulose modification (6)

Cell wall organisation > cellulose > cellulose synthase complex (CSC) (32):
Lj9C633T3, Lju41A35T61, Lj4A62T63, Lj2C604T4, Lj2C604T3, Lj4C698T16, Lj4A729T43, Lj2C1144T9, Lj4C730T1, Lj4C93T7, Lj7C375T19, Lj4C880G9, Lj7A366T73, Lj8C204G3, Lj9C719T5, Lju124C41T4, Lj7A571T39, Lj4A770T65, Lj8C690T4, Lj8A694T47, Lj5A310T39, Lj5C124T4, Lj1A1174T76, Lj9A449T51, Lj2A385G21,
Lj4C766T11, Lj9A240T73, Lj2C604T2, Lj8A680T47, Lj4A150T39, Lj6C804T20, Lj7A344T47

Cell wall organisation > cellulose > cellulose-hemicellulose network assembly (19):
Lj6A60T45 Lj5A185T61 Lj5C255T23 Lj9A389T68 Lju361P1T3 Lj8A166T90 Lj1A866T45 Lj7C578G16 Lju361A4T49 Lj2A390T40 Lj4A121G74 Lj9A439T47 Lju361C2T0 Lj1A1122G43 Lj5A135T37 Lj5P269T16 Lj2A1201T50 Lj6A684T56 Lju361C4T12

Cell wall organisation > cellulose > cellulose modification (6):
Lj2A1198T68 Lj2C168T15 Lj3C850T11 Lj6A741T76 Lj8A208T63 Lj9A696T50
